Peptidoglycan biosynthesis in Liquorilactobacillus uvarum DSM 19971

Class: Cell wall biogenesis. Proteins placed by automatic annotation (unreviewed entries).

Member: D-alanine--D-alanine ligase (EC 6.3.2.4). Genes: ddl (FD20_GL000146, A0A0R1Q381)
  2 D-alanine + ATP = D-alanyl-D-alanine + ADP + phosphate + H(+) [RHEA:11224]
Member: UDP-N-acetylmuramate dehydrogenase (EC 1.3.1.98). Genes: murB (FD20_GL001857, A0A0R1PZ47)
  UDP-N-acetyl-alpha-D-muramate + NADP(+) = UDP-N-acetyl-3-O-(1-carboxyvinyl)-alpha-D-glucosamine + NADPH + H(+) [RHEA:12248]
Member: glutamate racemase (EC 5.1.1.3). Genes: murI (FD20_GL000059, A0A0R1Q311)
  L-glutamate = D-glutamate [RHEA:12813]
Member: UDP-N-acetylmuramoyl-L-alanine--D-glutamate ligase (EC 6.3.2.9). Genes: murD (FD20_GL001411, A0A0R1Q8K4)
  UDP-N-acetyl-alpha-D-muramoyl-L-alanine + D-glutamate + ATP = UDP-N-acetyl-alpha-D-muramoyl-L-alanyl-D-glutamate + ADP + phosphate + H(+) [RHEA:16429]
Member: UDP-N-acetylglucosamine 1-carboxyvinyltransferase (EC 2.5.1.7). Genes: murA (FD20_GL002566, A0A0R1PYY6), murA (FD20_GL000168, A0A0R1QAG7)
  phosphoenolpyruvate + UDP-N-acetyl-alpha-D-glucosamine = UDP-N-acetyl-3-O-(1-carboxyvinyl)-alpha-D-glucosamine + phosphate [RHEA:18681]
Member: phospho-N-acetylmuramoyl-pentapeptide-transferase (EC 2.7.8.13). Genes: mraY (FD20_GL001410, A0A0R1Q719)
  UDP-N-acetyl-alpha-D-muramoyl-L-alanyl-gamma-D-glutamyl-L-lysyl-D-alanyl-D-alanine + di-trans,octa-cis-undecaprenyl phosphate = Mur2Ac(oyl-L-Ala-gamma-D-Glu-L-Lys-D-Ala-D-Ala)-di-trans,octa-cis-undecaprenyl diphosphate + UMP [RHEA:21920]
Member: undecaprenyldiphospho-muramoylpentapeptide beta-N-acetylglucosaminyltransferase (EC 2.4.1.227). Genes: murG (FD20_GL001412, A0A0R1Q1X6)
  Mur2Ac(oyl-L-Ala-gamma-D-Glu-L-Lys-D-Ala-D-Ala)-di-trans,octa-cis-undecaprenyl diphosphate + UDP-N-acetyl-alpha-D-glucosamine = beta-D-GlcNAc-(1->4)-Mur2Ac(oyl-L-Ala-gamma-D-Glu-L-Lys-D-Ala-D-Ala)-di-trans,octa-cis-undecaprenyl diphosphate + UDP + H(+) [RHEA:23192]
Member: UDP-N-acetylmuramate--L-alanine ligase (EC 6.3.2.8). Genes: murC (FD20_GL001317, A0A0R1Q1Q7)
  UDP-N-acetyl-alpha-D-muramate + L-alanine + ATP = UDP-N-acetyl-alpha-D-muramoyl-L-alanine + ADP + phosphate + H(+) [RHEA:23372]
Member: UDP-N-acetylmuramoyl-L-alanyl-D-glutamate--2,6-diaminopimelate ligase (EC 6.3.2.13). Genes: murE (FD20_GL001409, A0A0R1QBT0)
  UDP-N-acetyl-alpha-D-muramoyl-L-alanyl-D-glutamate + meso-2,6-diaminopimelate + ATP = UDP-N-acetyl-alpha-D-muramoyl-L-alanyl-gamma-D-glutamyl-meso-2,6-diaminopimelate + ADP + phosphate + H(+) [RHEA:23676]
Member: UDP-N-acetylmuramoyl-tripeptide--D-alanyl-D-alanine ligase (EC 6.3.2.10). Genes: murF (FD20_GL002579, A0A0R1PYY3)
  D-alanyl-D-alanine + UDP-N-acetyl-alpha-D-muramoyl-L-alanyl-gamma-D-glutamyl-meso-2,6-diaminopimelate + ATP = UDP-N-acetyl-alpha-D-muramoyl-L-alanyl-gamma-D-glutamyl-meso-2,6-diaminopimeloyl-D-alanyl-D-alanine + ADP + phosphate + H(+) [RHEA:28374]
  UDP-N-acetyl-alpha-D-muramoyl-L-alanyl-gamma-D-glutamyl-L-lysine + D-alanyl-D-alanine + ATP = UDP-N-acetyl-alpha-D-muramoyl-L-alanyl-gamma-D-glutamyl-L-lysyl-D-alanyl-D-alanine + ADP + phosphate + H(+) [RHEA:16085]
Member: lipid II isoglutaminyl synthase (glutamine-hydrolyzing) (EC 6.3.5.13); glutaminase (EC 3.5.1.2). Genes: gatD (FD20_GL000185, A0A0R1QAI6)
  beta-D-GlcNAc-(1->4)-Mur2Ac(oyl-L-Ala-gamma-D-Glu-L-Lys-D-Ala-D-Ala)-di-trans,octa-cis-undecaprenyl diphosphate + L-glutamine + ATP + H2O = beta-D-GlcNAc-(1->4)-Mur2Ac(oyl-L-Ala-D-isoglutaminyl-L-Lys-D-Ala-D-Ala)-di-trans,octa-cis-undecaprenyl diphosphate + L-glutamate + ADP + phosphate + H(+) [RHEA:57928]
  L-glutamine + H2O = L-glutamate + NH4(+) [RHEA:15889]
Member: lipid II isoglutaminyl synthase (glutamine-hydrolyzing) (EC 6.3.5.13). Genes: murT (FD20_GL000184, A0A0R1Q3N3)
  beta-D-GlcNAc-(1->4)-Mur2Ac(oyl-L-Ala-gamma-D-Glu-L-Lys-D-Ala-D-Ala)-di-trans,octa-cis-undecaprenyl diphosphate + L-glutamine + ATP + H2O = beta-D-GlcNAc-(1->4)-Mur2Ac(oyl-L-Ala-D-isoglutaminyl-L-Lys-D-Ala-D-Ala)-di-trans,octa-cis-undecaprenyl diphosphate + L-glutamate + ADP + phosphate + H(+) [RHEA:57928]
  beta-D-GlcNAc-(1->4)-Mur2Ac(oyl-L-Ala-gamma-D-O-P-Glu-L-Lys-D-Ala-D-Ala)-di-trans,octa-cis-undecaprenyl diphosphate + NH4(+) = beta-D-GlcNAc-(1->4)-Mur2Ac(oyl-L-Ala-D-isoglutaminyl-L-Lys-D-Ala-D-Ala)-di-trans,octa-cis-undecaprenyl diphosphate + phosphate + H(+) [RHEA:57932]
  beta-D-GlcNAc-(1->4)-Mur2Ac(oyl-L-Ala-gamma-D-Glu-L-Lys-D-Ala-D-Ala)-di-trans,octa-cis-undecaprenyl diphosphate + ATP = beta-D-GlcNAc-(1->4)-Mur2Ac(oyl-L-Ala-gamma-D-O-P-Glu-L-Lys-D-Ala-D-Ala)-di-trans,octa-cis-undecaprenyl diphosphate + ADP [RHEA:59488]
Other members. Genes: FD20_GL000484 (A0A0R1PXN5), FD20_GL000457 (A0A0R1PY72), FD20_GL000223 (A0A0R1PZ52), FD20_GL002242 (A0A0R1Q0I1)
